Menaquinone biosynthesis in Psychrobacter frigidicola

Class: Quinol/quinone metabolism. Proteins placed by automatic annotation (unreviewed entries).

Sub-pathway: menaquinol from 1,4-dihydroxy-2-naphthoate
Step 2 of 2: demethylmenaquinone methyltransferase (EC 2.1.1.163); 2-methoxy-6-polyprenyl-1,4-benzoquinol methylase (EC 2.1.1.201). Genes: ubiE (ES754_00670, A0A5C7A577)
  a 2-demethylmenaquinol + S-adenosyl-L-methionine = a menaquinol + S-adenosyl-L-homocysteine + H(+) [RHEA:42640]
  a 2-methoxy-6-(all-trans-polyprenyl)benzene-1,4-diol + S-adenosyl-L-methionine = a 5-methoxy-2-methyl-3-(all-trans-polyprenyl)benzene-1,4-diol + S-adenosyl-L-homocysteine + H(+) [RHEA:28286]
